Organism: Amycolatopsis pretoriensis. Proteins placed by automatic annotation (unreviewed entries).

Sub-pathway: UDP-alpha-D-glucuronate from UDP-alpha-D-glucose
Step 1 of 1: UDP-glucose 6-dehydrogenase (EC 1.1.1.22). Genes: SAMN05421837_101641 (A0A1H5Q4A8), SAMN05421837_105133 (A0A1H5QVV5)
  UDP-alpha-D-glucose + 2 NAD(+) + H2O = UDP-alpha-D-glucuronate + 2 NADH + 3 H(+) [RHEA:23596]

Pathway: UDP-alpha-D-glucuronate biosynthesis (nucleotide-sugar biosynthesis) in Amycolatopsis pretoriensis.
